Prephenate biosynthesis in Okeania hirsuta

Class: Metabolic intermediate biosynthesis. Proteins placed by automatic annotation (unreviewed entries).

Sub-pathway: prephenate from chorismate
Step 1 of 1: chorismate mutase (EC 5.4.99.5). Genes: aroH (D5R40_11090, A0A3N6PN73)
  chorismate = prephenate [RHEA:13897]
